L-homocysteine biosynthesis in Westerdykella ornata

Class: Amino-acid biosynthesis. Proteins placed by automatic annotation (unreviewed entries).

Sub-pathway: L-homocysteine from S-adenosyl-L-homocysteine
Step 1 of 1: adenosylhomocysteinase (EC 3.13.2.1). Genes: EI97DRAFT_370791 (A0A6A6JTQ7)
  S-adenosyl-L-homocysteine + H2O = L-homocysteine + adenosine [RHEA:21708]
